A KEGG organism pathway
Organism: Monosiga brevicollis (Eukaryotes > Protists > other Opisthokonta > Choanoflagellates)
Genes are placed on KEGG's reference pathway by orthology. The organism may not use every step.

Reactions
* UDP-N-acetyl-D-galactosamine + [Protein]-L-serine <=> UDP + Tn antigen (R05907, EC 2.4.1.41). Catalysed by polypeptide N-acetylgalactosaminyltransferase: MONBRDRAFT_38577, MONBRDRAFT_23972, MONBRDRAFT_24325, MONBRDRAFT_37866, MONBRDRAFT_27397, MONBRDRAFT_29734, MONBRDRAFT_32151, MONBRDRAFT_38757, MONBRDRAFT_30752, MONBRDRAFT_29400.
* UDP-D-galactose + Tn antigen <=> UDP + Thomsen-Friedenreich antigen (R05908, EC 2.4.1.122). Catalysed by glycoprotein-N-acetylgalactosamine 3-beta-galactosyltransferase: MONBRDRAFT_22031, MONBRDRAFT_28361, MONBRDRAFT_26713.
* Dolichyl phosphate D-mannose + [Protein]-L-serine <=> Dolichyl phosphate + G13027 (R07620, EC 2.4.1.109). Catalysed by dolichyl-phosphate-mannose-protein mannosyltransferase: MONBRDRAFT_29409, MONBRDRAFT_262.
* GDP-L-fucose + [Protein]-L-serine <=> GDP + G13052 (R09295, EC 2.4.1.221). Catalysed by peptide-O-fucosyltransferase: MONBRDRAFT_25935.
* UDP-N-acetyl-D-glucosamine + [Protein]-L-serine <=> UDP + G12573 (R09304, EC 2.4.1.255). Catalysed by protein O-GlcNAc transferase: MONBRDRAFT_27585.

Name of this pathway: Other types of O-glycan biosynthesis - Monosiga brevicollis
KEGG pathway mbr00514
Class: Metabolism > Glycan biosynthesis and metabolism
